A KEGG organism pathway
Organism: Paenibacillus kribbensis (Prokaryotes > Bacteria > Bacilli > Paenibacillus)
Genes are placed on KEGG's reference pathway by orthology. The organism may not use every step.

## Genes
B4V02_02100: undecaprenyl-phosphate alpha-N-acetylglucosaminyl 1-phosphate transferase [K02851; EC 2.7.8.33, 2.7.8.35]
B4V02_02765: serine O-acetyltransferase [K00640; EC 2.3.1.30]

Name of this pathway: Exopolysaccharide biosynthesis - Paenibacillus kribbensis
KEGG pathway pkb00543
Class: Metabolism > Glycan biosynthesis and metabolism

Extracellular polysaccharides or exopolysaccharides (EPS) are diverse macromolecules synthesized by microorganisms and secreted into the surrounding environment. Major parts of biofilms for bacterial communities are formed by exopolysaccharides, such as colonic acid, alginate, Psl polysaccharide, poly-N-acetyl-glucosamine and vibrio polysaccharide. Other examples of EPSs include amylovoran and stewartan in plant-pathogenic bacteria, as well as industrially used xanthan.
